Cpb1
Organism: Mus musculus (translated from human by orthology)
Evidence: text mining, prediction, high-throughput screens or automatic expansion of pathway diagrams; not curated as such by hand
Identifier: B2RS76

Text-mined or predicted regulation:
1. Transcription factors without a cited paper, each regulates transcription of Cpb1: Foxa1, Gata3, Mitf, Tal1, Tfap2c [PAZAR, DoRothEA confidence D]